Organism: Thalassobaculum litoreum DSM 18839. Proteins placed by automatic annotation (unreviewed entries).

Member: ferredoxin:protochlorophyllide reductase (ATP-dependent) (EC 1.3.7.7). Genes: bchN (SAMN05660686_00800, A0A8G2EUB7), bchB (SAMN05660686_00801, A0A8G2EXL9), bchL (SAMN05660686_00803, A0A8G2F1S3)
  chlorophyllide a + oxidized 2[4Fe-4S]-[ferredoxin] + 2 ADP + 2 phosphate = protochlorophyllide a + reduced 2[4Fe-4S]-[ferredoxin] + 2 ATP + 2 H2O [RHEA:28202]
Member: magnesium-protoporphyrin IX monomethyl ester (oxidative) cyclase (EC 1.14.13.81). Genes: acsF (SAMN05660686_00810, A0A8G2BH26)
  Mg-protoporphyrin IX 13-monomethyl ester + 3 NADPH + 3 O2 + 2 H(+) = 3,8-divinyl protochlorophyllide a + 3 NADP(+) + 5 H2O [RHEA:33235]

Pathway: bacteriochlorophyll biosynthesis (light-independent) (porphyrin-containing compound metabolism) in Thalassobaculum litoreum DSM 18839.
